A KEGG organism pathway
Organism: Actinobacillus suis ATCC 33415 (Prokaryotes > Bacteria > other Gammaproteobacteria > Actinobacillus)
The steps and any description are KEGG's general ones. This genome's genes are matched to them by orthology.

[Reaction sequence 1]
1. Oxaloacetate => Phosphoenolpyruvate. ATP + Oxaloacetate <=> ADP + Phosphoenolpyruvate + CO2 (R00341, EC 4.1.1.49). Catalysed by phosphoenolpyruvate carboxykinase (ATP): ASU1_02675.
2. Phosphoenolpyruvate <=> 2-Phospho-D-glycerate. 2-Phospho-D-glycerate <=> Phosphoenolpyruvate + H2O (R00658, EC 4.2.1.11). Catalysed by enolase 1/2/3: eno (ASU1_05980).
3. 2-Phospho-D-glycerate <=> 3-Phospho-D-glycerate (R01518, EC 5.4.2.11). Catalysed by 2,3-bisphosphoglycerate-dependent phosphoglycerate mutase: gpmA (ASU1_04895).
4. 3-Phospho-D-glycerate <=> 3-Phospho-D-glyceroyl phosphate. ATP + 3-Phospho-D-glycerate <=> ADP + 3-Phospho-D-glyceroyl phosphate (R01512, EC 2.7.2.3). Catalysed by phosphoglycerate kinase: pgk (ASU1_00580).
5. 3-Phospho-D-glyceroyl phosphate <=> D-Glyceraldehyde 3-phosphate. D-Glyceraldehyde 3-phosphate + Orthophosphate + NAD+ <=> 3-Phospho-D-glyceroyl phosphate + NADH + H+ (R01061, EC 1.2.1.12). Catalysed by glyceraldehyde 3-phosphate dehydrogenase (phosphorylating): ASU1_02625.
6. D-Glyceraldehyde 3-phosphate <=> Glycerone phosphate (R01015, EC 5.3.1.1). Catalysed by triosephosphate isomerase (TIM): tpiA (ASU1_07620).
7. Glycerone phosphate + D-Glyceraldehyde 3-phosphate <=> D-Fructose 1,6-bisphosphate. D-Fructose 1,6-bisphosphate <=> Glycerone phosphate + D-Glyceraldehyde 3-phosphate (R01068, EC 4.1.2.13). Catalysed by fructose-bisphosphate aldolase, class II: ASU1_00585.
8. D-Fructose 1,6-bisphosphate => D-Fructose 6-phosphate. D-Fructose 1,6-bisphosphate + H2O <=> D-Fructose 6-phosphate + Orthophosphate (R00762, EC 3.1.3.11). Catalysed by fructose-1,6-bisphosphatase II: glpX (ASU1_03665); fructose-1,6-bisphosphatase I: ASU1_10820.

[Reaction sequence 2]
1. Pyruvate + Thiamin diphosphate => 2-(alpha-Hydroxyethyl)thiamine diphosphate. Pyruvate + Thiamin diphosphate <=> 2-(alpha-Hydroxyethyl)thiamine diphosphate + CO2 (R00014, EC 1.2.4.1). Catalysed by pyruvate dehydrogenase E1 component: aceE (ASU1_02825).
2. 2-(alpha-Hydroxyethyl)thiamine diphosphate + Enzyme N6-(lipoyl)lysine <=> [Dihydrolipoyllysine-residue acetyltransferase] S-acetyldihydrolipoyllysine + Thiamin diphosphate (R03270, EC 1.2.4.1). Catalysed by pyruvate dehydrogenase E1 component: aceE.
3. [Dihydrolipoyllysine-residue acetyltransferase] S-acetyldihydrolipoyllysine <=> Acetyl-CoA + Enzyme N6-(dihydrolipoyl)lysine. Acetyl-CoA + Enzyme N6-(dihydrolipoyl)lysine <=> CoA + [Dihydrolipoyllysine-residue acetyltransferase] S-acetyldihydrolipoyllysine (R02569, EC 2.3.1.12). Catalysed by pyruvate dehydrogenase E2 component (dihydrolipoyllysine-residue acetyltransferase): aceF (ASU1_02830).
Alternative to steps 1-3: Pyruvate => Acetyl-CoA. Pyruvate + CoA + NAD+ <=> Acetyl-CoA + CO2 + NADH + H+ (R00209, EC 1.2.1.104). Catalysed by pyruvate dehydrogenase E1 component: aceE; dihydrolipoyl dehydrogenase: ASU1_02835; pyruvate dehydrogenase E2 component (dihydrolipoyllysine-residue acetyltransferase): aceF.
4. Enzyme N6-(dihydrolipoyl)lysine <=> Enzyme N6-(lipoyl)lysine. Enzyme N6-(dihydrolipoyl)lysine + NAD+ <=> Enzyme N6-(lipoyl)lysine + NADH + H+ (R07618, EC 1.8.1.4). Catalysed by dihydrolipoyl dehydrogenase: ASU1_02835.

[Reaction sequence 3 (genes listed for only part of it)]
1. alpha-D-Glucose => alpha-D-Glucose 6-phosphate. Reaction R01786 or R02189 or R09085. No gene is listed for this step.
2. alpha-D-Glucose 6-phosphate <=> D-Fructose 6-phosphate (R13199, EC 5.3.1.9). Catalysed by glucose-6-phosphate isomerase: pgi (ASU1_06230).
3. D-Fructose 6-phosphate => D-Fructose 1,6-bisphosphate. ATP + D-Fructose 6-phosphate <=> ADP + D-Fructose 1,6-bisphosphate (R00756, EC 2.7.1.11). Catalysed by 6-phosphofructokinase 1: ASU1_06035.
4. D-Fructose 1,6-bisphosphate <=> Glycerone phosphate + D-Glyceraldehyde 3-phosphate. Reaction R01068 (ASU1_00585), as in step 7 of reaction sequence 1.
5. Glycerone phosphate <=> D-Glyceraldehyde 3-phosphate. Reaction R01015 (tpiA), as in step 6 of reaction sequence 1.
6. D-Glyceraldehyde 3-phosphate <=> 3-Phospho-D-glyceroyl phosphate. Reaction R01061 (ASU1_02625), as in step 5 of reaction sequence 1.
7. 3-Phospho-D-glyceroyl phosphate <=> 3-Phospho-D-glycerate. Reaction R01512 (pgk), as in step 4 of reaction sequence 1.
8. 3-Phospho-D-glycerate <=> 2-Phospho-D-glycerate. Reaction R01518 (gpmA), as in step 3 of reaction sequence 1.
9. 2-Phospho-D-glycerate <=> Phosphoenolpyruvate. Reaction R00658 (eno), as in step 2 of reaction sequence 1.
10. Phosphoenolpyruvate => Pyruvate. ATP + Pyruvate <=> ADP + Phosphoenolpyruvate (R00200, EC 2.7.1.40). Catalysed by pyruvate kinase: ASU1_06115.

[Further reactions]
alpha-D-Glucose <=> beta-D-Glucose (R01602, EC 5.1.3.3). Catalysed by aldose 1-epimerase: ASU1_01590.
alpha-D-Glucose 6-phosphate <=> beta-D-Glucose 6-phosphate (R02739, EC 5.1.3.15, 5.3.1.9). Catalysed by glucose-6-phosphate 1-epimerase: ASU1_07660; glucose-6-phosphate isomerase: pgi.
alpha-D-Glucose 6-phosphate <=> beta-D-Fructose 6-phosphate (R02740, EC 5.3.1.9). Catalysed by glucose-6-phosphate isomerase: pgi.
Pyruvate <=> Phosphoenolpyruvate. ATP + Pyruvate + H2O <=> AMP + Phosphoenolpyruvate + Orthophosphate (R00199, EC 2.7.9.2). Catalysed by pyruvate, water dikinase: ASU1_08295.
Acetaldehyde <=> Acetate. Acetaldehyde + NAD+ + H2O <=> Acetate + NADH + H+ (R00710, EC 1.2.1.3). Catalysed by aldehyde dehydrogenase (NAD+): ASU1_07770, ASU1_11175.
Ethanol <=> Acetaldehyde. Ethanol + NADP+ <=> Acetaldehyde + NADPH + H+ (R00746, EC 1.1.1.2). Catalysed by alcohol dehydrogenase (NADP+): ASU1_08830.
Ethanol <=> Acetaldehyde. Ethanol + NAD+ <=> Acetaldehyde + NADH + H+ (R00754, EC 1.1.1.1). Catalysed by S-(hydroxymethyl)glutathione dehydrogenase / alcohol dehydrogenase: ASU1_10880; acetaldehyde dehydrogenase / alcohol dehydrogenase: ASU1_01525; alcohol dehydrogenase, propanol-preferring: ASU1_07480.
D-Glucose => alpha-D-Glucose 6-phosphate. Protein N(pi)-phospho-L-histidine + D-Glucose <=> Protein histidine + alpha-D-Glucose 6-phosphate (R02738, EC 2.7.1.199). Catalysed by sugar PTS system EIIA component: ASU1_07280.
Salicin => Salicin 6-phosphate. Protein N(pi)-phospho-L-histidine + Salicin <=> Protein histidine + Salicin 6-phosphate (R04394, EC 2.7.1.-). Catalysed by sugar PTS system EIIA component: ASU1_07280.
Salicin 6-phosphate => beta-D-Glucose 6-phosphate. Salicin 6-phosphate + H2O <=> Salicyl alcohol + beta-D-Glucose 6-phosphate (R05134, EC 3.2.1.86). Catalysed by 6-phospho-beta-glucosidase: ASU1_08285.
Arbutin => Arbutin 6-phosphate. Protein N(pi)-phospho-L-histidine + Arbutin <=> Protein histidine + Arbutin 6-phosphate (R05132, EC 2.7.1.-). Catalysed by sugar PTS system EIIA component: ASU1_07280.
Arbutin 6-phosphate => beta-D-Glucose 6-phosphate. Arbutin 6-phosphate + H2O <=> Hydroquinone + beta-D-Glucose 6-phosphate (R05133, EC 3.2.1.86). Catalysed by 6-phospho-beta-glucosidase: ASU1_08285.

Name of this pathway: Glycolysis / Gluconeogenesis - Actinobacillus suis ATCC 33415
KEGG pathway ass00010
Class: Metabolism > Carbohydrate metabolism

[Modules complete in this genome]
Glycolysis, core module involving three-carbon compounds (M00002)
Gluconeogenesis, oxaloacetate => fructose-6P (M00003)
Pyruvate oxidation, pyruvate => acetyl-CoA (M00307)
